Carbohydrates and related molecules in Shewanella sediminis HAW EB3
Subsystem of EMBL GEMs Shewanella sediminis HAW EB3, a genome-scale metabolic model of Shewanella sediminis HAW EB3. It holds 4 reactions and 1 gene.
The model file names no subsystems; reactions are grouped by the subsystem or pathway that their identifiers have in BiGG, VMH, KEGG or MetaCyc, so a group may be only a fragment of its pathway.

reaction | equation | compartment | EC | gene rule | PMID
ARABRr: Arabinose reductase | L-Arabinose + H+ + Nicotinamide adenine dinucleotide phosphate - reduced <-> Nicotinamide adenine dinucleotide phosphate + L Arabinitol | cytosol | 1.1.1.2, 1.1.1.21 | - | -
GLXCBL: Glyoxalate carboligase | 2 Glyoxylate + H+ -> CO2 + 2 Hydroxy 3 oxopropanoate | cytosol | 4.1.1.47 | - | -
HOXPRx: 2 hydroxy 3 oxopropionate reductase  NAD | (R)-Glycerate + Nicotinamide adenine dinucleotide <-> H+ + Nicotinamide adenine dinucleotide - reduced + 2 Hydroxy 3 oxopropanoate | cytosol | 1.1.1, 1.1.1.60 | WP_012142958.1 | -
INSCR: Inositol catabolic reactions  lumped | ATP + 2-Inosose -> ADP + Dihydroxyacetone phosphate + 2 H+ + Malonate semialdehyde | cytosol | - | - | -